Protein translocation > chloroplast > thylakoid membrane Sec1 translocation system > component SecA1
Citrus clementina, MapMan bin assignment (PLAZA 5.0)

Identifier: 23.1.5.1
Parent bin: Protein translocation > chloroplast > thylakoid membrane Sec1 translocation system

Genes assigned to this bin (1):
- LOC18049811 (protein translocase subunit SecA, chloroplastic)
